UMP biosynthesis via salvage pathway in Aquimonas voraii

Class: Pyrimidine metabolism. Proteins placed by automatic annotation (unreviewed entries).

Sub-pathway: UMP from uracil
Step 1 of 1: uracil phosphoribosyltransferase (EC 2.4.2.9). Genes: upp (SAMN04488509_10729, A0A1G6XJZ6)
  UMP + diphosphate = 5-phospho-alpha-D-ribose 1-diphosphate + uracil [RHEA:13017]
